Organism: Triticum turgidum
Source: MapMan bin assignment (PLAZA 5.0)

Genes assigned to this bin (1):
- TRITD4Av1G202070

MapMan bin: External stimuli response > symbiont > symbiosis signalling pathway > symbiosis factor (VAPYRIN)
Identifier: 26.10.1.10
Parent bin: External stimuli response > symbiont > symbiosis signalling pathway
